A KEGG organism pathway
Organism: Thiopseudomonas alkaliphila (Prokaryotes > Bacteria > other Gammaproteobacteria > Thiopseudomonas)
Derived from the reference map by orthology, which does not show that the pathway is active here.

Reaction sequence 1
1) Oxaloacetate => Phosphoenolpyruvate. ATP + Oxaloacetate <=> ADP + Phosphoenolpyruvate + CO2 (R00341, EC 4.1.1.49). Catalysed by phosphoenolpyruvate carboxykinase (ATP): AKN87_10695.
2) Phosphoenolpyruvate <=> 2-Phospho-D-glycerate. 2-Phospho-D-glycerate <=> Phosphoenolpyruvate + H2O (R00658, EC 4.2.1.11). Catalysed by enolase 1/2/3: eno (AKN87_01320).
3) 2-Phospho-D-glycerate <=> 3-Phospho-D-glycerate (R01518, EC 5.4.2.12). Catalysed by 2,3-bisphosphoglycerate-independent phosphoglycerate mutase: AKN87_08040.
4) 3-Phospho-D-glycerate <=> 3-Phospho-D-glyceroyl phosphate. ATP + 3-Phospho-D-glycerate <=> ADP + 3-Phospho-D-glyceroyl phosphate (R01512, EC 2.7.2.3). Catalysed by phosphoglycerate kinase: AKN87_08150.
5) 3-Phospho-D-glyceroyl phosphate <=> D-Glyceraldehyde 3-phosphate. D-Glyceraldehyde 3-phosphate + Orthophosphate + NAD+ <=> 3-Phospho-D-glyceroyl phosphate + NADH + H+ (R01061, EC 1.2.1.12). Catalysed by glyceraldehyde 3-phosphate dehydrogenase (phosphorylating): AKN87_00580.
6) D-Glyceraldehyde 3-phosphate <=> Glycerone phosphate (R01015, EC 5.3.1.1). Catalysed by triosephosphate isomerase (TIM): AKN87_11605.
7) Glycerone phosphate + D-Glyceraldehyde 3-phosphate <=> D-Fructose 1,6-bisphosphate. D-Fructose 1,6-bisphosphate <=> Glycerone phosphate + D-Glyceraldehyde 3-phosphate (R01068, EC 4.1.2.13). Catalysed by fructose-bisphosphate aldolase, class II: AKN87_08145.
8) D-Fructose 1,6-bisphosphate => D-Fructose 6-phosphate. D-Fructose 1,6-bisphosphate + H2O <=> D-Fructose 6-phosphate + Orthophosphate (R00762, EC 3.1.3.11). Catalysed by fructose-1,6-bisphosphatase I: AKN87_09740.

Reaction sequence 2
1) Pyruvate + Thiamin diphosphate => 2-(alpha-Hydroxyethyl)thiamine diphosphate. Pyruvate + Thiamin diphosphate <=> 2-(alpha-Hydroxyethyl)thiamine diphosphate + CO2 (R00014, EC 1.2.4.1). Catalysed by pyruvate dehydrogenase E1 component: aceE (AKN87_06630).
2) 2-(alpha-Hydroxyethyl)thiamine diphosphate + Enzyme N6-(lipoyl)lysine <=> [Dihydrolipoyllysine-residue acetyltransferase] S-acetyldihydrolipoyllysine + Thiamin diphosphate (R03270, EC 1.2.4.1). Catalysed by pyruvate dehydrogenase E1 component: aceE.
3) [Dihydrolipoyllysine-residue acetyltransferase] S-acetyldihydrolipoyllysine <=> Acetyl-CoA + Enzyme N6-(dihydrolipoyl)lysine. Acetyl-CoA + Enzyme N6-(dihydrolipoyl)lysine <=> CoA + [Dihydrolipoyllysine-residue acetyltransferase] S-acetyldihydrolipoyllysine (R02569, EC 2.3.1.12). Catalysed by pyruvate dehydrogenase E2 component (dihydrolipoyllysine-residue acetyltransferase): AKN87_06625.
Alternative to steps 1-3: Pyruvate => Acetyl-CoA. Pyruvate + CoA + NAD+ <=> Acetyl-CoA + CO2 + NADH + H+ (R00209, EC 1.2.1.104). Catalysed by pyruvate dehydrogenase E1 component: aceE; dihydrolipoyl dehydrogenase: AKN87_02570, AKN87_04720; pyruvate dehydrogenase E2 component (dihydrolipoyllysine-residue acetyltransferase): AKN87_06625.
4) Enzyme N6-(dihydrolipoyl)lysine <=> Enzyme N6-(lipoyl)lysine. Enzyme N6-(dihydrolipoyl)lysine + NAD+ <=> Enzyme N6-(lipoyl)lysine + NADH + H+ (R07618, EC 1.8.1.4). Catalysed by dihydrolipoyl dehydrogenase: AKN87_02570, AKN87_04720.

Reaction sequence 3 (genes listed for only part of it)
1) alpha-D-Glucose => alpha-D-Glucose 6-phosphate. Reaction R01786 or R02189 or R09085. No gene is listed for this step.
2) alpha-D-Glucose 6-phosphate <=> D-Fructose 6-phosphate (R13199, EC 5.3.1.9). Catalysed by glucose-6-phosphate isomerase: AKN87_05865.
3) D-Fructose 6-phosphate => D-Fructose 1,6-bisphosphate. Reaction R00756 or R05805. No gene is listed for this step.
4) D-Fructose 1,6-bisphosphate <=> Glycerone phosphate + D-Glyceraldehyde 3-phosphate. Reaction R01068 (AKN87_08145), as in step 7 of reaction sequence 1.
5) Glycerone phosphate <=> D-Glyceraldehyde 3-phosphate. Reaction R01015 (AKN87_11605), as in step 6 of reaction sequence 1.
6) D-Glyceraldehyde 3-phosphate <=> 3-Phospho-D-glyceroyl phosphate. Reaction R01061 (AKN87_00580), as in step 5 of reaction sequence 1.
7) 3-Phospho-D-glyceroyl phosphate <=> 3-Phospho-D-glycerate. Reaction R01512 (AKN87_08150), as in step 4 of reaction sequence 1.
8) 3-Phospho-D-glycerate <=> 2-Phospho-D-glycerate. Reaction R01518 (AKN87_08040), as in step 3 of reaction sequence 1.
9) 2-Phospho-D-glycerate <=> Phosphoenolpyruvate. Reaction R00658 (eno), as in step 2 of reaction sequence 1.
10) Phosphoenolpyruvate => Pyruvate. ATP + Pyruvate <=> ADP + Phosphoenolpyruvate (R00200, EC 2.7.1.40). Catalysed by pyruvate kinase: AKN87_03840.

Further reactions
alpha-D-Glucose 6-phosphate <=> beta-D-Glucose 6-phosphate (R02739, EC 5.1.3.15, 5.3.1.9). Catalysed by glucose-6-phosphate 1-epimerase: AKN87_10190; glucose-6-phosphate isomerase: AKN87_05865.
alpha-D-Glucose 6-phosphate <=> beta-D-Fructose 6-phosphate (R02740, EC 5.3.1.9). Catalysed by glucose-6-phosphate isomerase: AKN87_05865.
Pyruvate <=> Phosphoenolpyruvate. ATP + Pyruvate + H2O <=> AMP + Phosphoenolpyruvate + Orthophosphate (R00199, EC 2.7.9.2). Catalysed by pyruvate, water dikinase: AKN87_05310.
Acetate => Acetyl-CoA. ATP + Acetate + CoA <=> AMP + Diphosphate + Acetyl-CoA (R00235, EC 6.2.1.1). Catalysed by acetyl-CoA synthetase: AKN87_05535.
Acetaldehyde <=> Acetate. Acetaldehyde + NADP+ + H2O <=> Acetate + NADPH + H+ (R00711, EC 1.2.1.-). Catalysed by aldehyde dehydrogenase: AKN87_02745.
Ethanol <=> Acetaldehyde. Ethanol + NAD+ <=> Acetaldehyde + NADH + H+ (R00754, EC 1.1.1.1). Catalysed by S-(hydroxymethyl)glutathione dehydrogenase / alcohol dehydrogenase: AKN87_02130; alcohol dehydrogenase: AKN87_00850.
D-Glucose 1-phosphate <=> alpha-D-Glucose 6-phosphate (R00959, EC 5.4.2.2). Catalysed by phosphomannomutase / phosphoglucomutase: AKN87_07630.
Ethanol <=> Acetaldehyde. Ethanol + 2 Ferricytochrome c <=> 2 Ferrocytochrome c + Acetaldehyde + 2 H+ (R05198, EC 1.1.2.8). Catalysed by alcohol dehydrogenase (cytochrome c): AKN87_02765.

Name of this pathway: Glycolysis / Gluconeogenesis - Thiopseudomonas alkaliphila
KEGG pathway pbb00010
Class: Metabolism > Carbohydrate metabolism

Modules complete in this genome
Glycolysis, core module involving three-carbon compounds (M00002)
Gluconeogenesis, oxaloacetate => fructose-6P (M00003)
Pyruvate oxidation, pyruvate => acetyl-CoA (M00307)
